Pathway: Measles - Panthera uncia (snow leopard)
KEGG pathway puc05162
Organism: Panthera uncia (snow leopard) (Eukaryotes > Animals > Mammals > Carnivora)
Genes are placed on KEGG's reference pathway by orthology. The organism may not use every step.
Class: Human Diseases > Infectious disease: viral

Measles virus (MV) is highly contagious virus that leads infant death worldwide. Humans are the unique natural reservoir for this virus. MV infection is characterized by virus-induced immune suppression that can lead to increased susceptibility to secondary bacterial and viral infections. The P, V and C proteins act as virulence factors to suppress innate immune response in host by inhibiting signaling for both type I IFN induction and JAK/STAT-mediated interferon-stimulated gene (ISG) induction. Moreover,  H protein expressed on viral particles and binding to SLAM or CD46,  as well as N protein liberated from infected cells and interacting with Fc-gamma R, causes an inhibition of IL-12 synthesis in dendritic cells. IL-12 is a key cytokine inducing cellular immune responses to protect host from the harm caused by pathogenic infections.

[Interactions and regulation (reference wiring, genes placed by orthology)]
* CD46 binds MSN.
* RIGI activates MAVS.
* MAVS activates TRAF3 and CHUK/IKBKB/IKBKG.
* TRAF3 activates the complex of IKBKE + TBK1.
* The complex of IKBKE + TBK1 activates IRF3 by phosphorylation.
* IRF3 induces expression of 125925935 [IFNA]/125925953 [IFNA] and 125925944 [IFNB].
* CHUK/IKBKB/IKBKG activates NFKBIB/NFKBIA/125911398 [NFKBIB].
* IFIH1 activates MAVS.
* NFKB1/RELA induces expression of 125925935 [IFNA]/125925953 [IFNA] and 125925944 [IFNB].
* TLR4/125923764 [TLR2] activates MYD88.
* MYD88 activates IRAK1/IRAK4.
* IRAK1/IRAK4 activates TRAF6.
* TRAF6 activates the complex of MAP3K7 + TAB2.
* The complex of MAP3K7 + TAB2 activates CHUK/IKBKB/IKBKG by phosphorylation.
* The complex of MAP3K7 + TAB2 indirectly activates MAPK8 group (MAPK8, MAPK9, 125916877 [JNK], 125917114 [JNK]).
* MAPK8 group activates JUN/FOS.
* JUN/FOS induces expression of IL1A/IL1B, IL6 and IL12A/IL12B.
* TLR7/TLR9 activates MYD88.
* IRAK1/IRAK4 activates IRF7.
* IRF7 induces expression of 125925935 [IFNA]/125925953 [IFNA] and 125925944 [IFNB].
* 125925935 [IFNA]/125925953 [IFNA]/125925944 [IFNB] activates IFNAR1/IFNAR2.
* IFNAR1/IFNAR2 binds JAK1/TYK2.
* JAK1/TYK2 activates STAT1/STAT2 by phosphorylation.
* STAT1/STAT2 binds IRF9.
* IRF9 induces expression of OAS3/OAS2/OAS1, ADAR, MX1 and EIF2AK1 group (EIF2AK1, EIF2AK2, EIF2AK3, EIF2AK4).
* RACK1 binds IFNAR1/IFNAR2 and STAT1/STAT2.
* TNFAIP3 inhibits TRAF6.
* NFKB1/RELA induces expression of IL1A/IL1B, IL6 and IL12A/IL12B.
* EIF2AK1 group phosphorylates EIF2S1.
* FASLG activates FAS.
* FAS activates FADD.
* FADD activates CASP8.
* CASP8 activates CASP3 and BID.
* BID activates BAX and BAK1.
* RCHY1 inhibits TP53 by ubiquitination.
* TRADD activates FADD.
* BAD inhibits BCL2 and BCL2L1.
* BCL2 inhibits BAX and BAK1.
* 125929995 [CYC] group (125929995 [CYC], 125933126 [CYC], 125920151 [CYC], 125920269 [CYC], 125921158 [CYC]) activates CASP9.
* CASP9 activates CASP3.
* APAF1 activates CASP9.
* CDKN1B inhibits the complex of CCND1 group (CCND1, CCND3, CCNE2, 125917183 [CCND2], 125918030 [CCND2], 125917277 [CCNE], 125917289 [CCNE]) + CDK4/CDK6/CDK2.
* IL2 activates IL2RA/IL2RB/IL2RG.
* IL2RA/IL2RB/IL2RG binds JAK1/JAK3.
* JAK1/JAK3 activates STAT3/STAT5B/125926570 [STAT5A] by phosphorylation.
* CD28 indirectly activates PIK3R3 group (PIK3R3, PIK3R1, PIK3R2, PIK3CA, PIK3CD, PIK3CB).
* PIK3R3 group activates Phosphatidylinositol-3,4,5-trisphosphate.
* Phosphatidylinositol-3,4,5-trisphosphate activates AKT2/AKT1/AKT3.
* AKT2/AKT1/AKT3 inhibits GSK3B by phosphorylation.
* CBLB inhibits PIK3R3 group by ubiquitination.
* SLAMF1 inhibits and represses expression of IL12A/IL12B.
* 125925565 [FCGR2B] inhibits and represses expression of IL12A/IL12B.

[Genes]
* CD46 (125925801): membrane cofactor protein [K04007]
* MSN (125931712): moesin [K05763]
* SLAMF1 (125925597): signaling lymphocytic activation molecule [K06536]
* CD209 (125928971): CD209 antigen [K06563]
* RIGI (125918656): antiviral innate immune response receptor RIG-I isoform X1 [K12646; EC 5.6.2.6]
* IFIH1 (125911583): interferon-induced helicase C domain-containing protein 1 isoform X1 [K12647; EC 5.6.2.6]
* MAVS (125936139): mitochondrial antiviral-signaling protein isoform X1 [K12648]
* TRAF3 (125909139): TNF receptor-associated factor 3 [K03174]
* IKBKE (125925487): inhibitor of nuclear factor kappa-B kinase subunit epsilon isoform X1 [K07211; EC 2.7.11.10]
* TBK1 (125919296): serine/threonine-protein kinase TBK1 [K05410; EC 2.7.11.10]
* IRF3 (125915966): interferon regulatory factor 3 isoform X1 [K05411]
* CHUK (125932873): inhibitor of nuclear factor kappa-B kinase subunit alpha isoform X1 [K04467; EC 2.7.11.10]
* IKBKB (125923306): inhibitor of nuclear factor kappa-B kinase subunit beta isoform X1 [K07209; EC 2.7.11.10]
* IKBKG (125932096): inhibitor of nuclear factor kappa-B kinase subunit gamma [K07210]
* NFKBIB (125915462): NF-kappa-B inhibitor beta isoform X1 [K02581]
* 125911398: LOW QUALITY PROTEIN: NF-kappa-B inhibitor beta-like [K02581]
* NFKBIA (125909567): NF-kappa-B inhibitor alpha [K04734]
* NFKB1 (125923687): nuclear factor NF-kappa-B p105 subunit isoform X1 [K02580]
* RELA (125912163): transcription factor p65 [K04735]
* TLR7 (125931478): toll-like receptor 7 [K05404]
* TLR9 (125929434): toll-like receptor 9 [K10161]
* MYD88 (125921434): myeloid differentiation primary response protein MyD88 [K04729]
* IRAK1 (125932080): interleukin-1 receptor-associated kinase 1 [K04730; EC 2.7.11.1]
* IRAK4 (125918985): interleukin-1 receptor-associated kinase 4 [K04733; EC 2.7.11.1]
* IRF7 (125937759): interferon regulatory factor 7 isoform X1 [K09447]
* 125925935: interferon beta-like [K05414]
* 125925953: interferon alpha-2-like [K05414]
* 125925944: interferon beta [K05415]
* 125923764: toll-like receptor 2 [K10159]
* TLR4 (125920696): toll-like receptor 4 isoform X1 [K10160]
* TRAF6 (125934537): TNF receptor-associated factor 6 [K03175; EC 2.3.2.27]
* 125916946: casein kinase II subunit alpha' isoform X1 [K03097; EC 2.7.11.1]
* 125916975: casein kinase II subunit alpha' isoform X1 [K03097; EC 2.7.11.1]
* CSNK2A1 (125936726): casein kinase II subunit alpha isoform X1 [K03097; EC 2.7.11.1]
* CSNK2B (125938448): casein kinase II subunit beta isoform X1 [K03115]
* TNFAIP3 (125938952): tumor necrosis factor alpha-induced protein 3 [K11859; EC 3.4.19.12]
* MAP3K7 (125938695): mitogen-activated protein kinase kinase kinase 7 isoform X1 [K04427; EC 2.7.11.25]
* TAB2 (125938017): TAK1-binding protein 2 [K04404]
* 125916877: mitogen-activated protein kinase 10-like [K04440; EC 2.7.11.24]
* 125917114: mitogen-activated protein kinase 10 [K04440; EC 2.7.11.24]
* MAPK8 (125933328): mitogen-activated protein kinase 8 isoform X1 [K04440; EC 2.7.11.24]
* MAPK9 (125935352): mitogen-activated protein kinase 9 isoform X1 [K04440; EC 2.7.11.24]
* JUN (125912547): transcription factor Jun [K04448]
* FOS (125909334): protein c-Fos [K04379]
* IL1A (125937435): interleukin-1 alpha isoform X1 [K04383]
* IL1B (125937410): interleukin-1 beta isoform X1 [K04519]
* IL6 (125930836): interleukin-6 [K05405]
* IL12A (125921200): interleukin-12 subunit alpha [K05406]
* IL12B (125934482): interleukin-12 subunit beta [K05425]
* IFNAR1 (125921711): interferon receptor 1 [K05130]
* IFNAR2 (125921705): interferon receptor 2 [K05131]
* RACK1 (125934811): receptor of activated protein C kinase 1 [K14753]
* JAK1 (125913423): tyrosine-protein kinase JAK1 [K11217; EC 2.7.10.2]
* TYK2 (125930538): non-receptor tyrosine-protein kinase TYK2 isoform X1 [K11219; EC 2.7.10.2]
* STAT1 (125911435): signal transducer and activator of transcription 1-alpha/beta [K11220]
* STAT2 (125920249): signal transducer and activator of transcription 2 [K11221]
* IRF9 (125909651): interferon regulatory factor 9 [K04693]
* OAS3 (125914169): 2'-5'-oligoadenylate synthase 3 [K14216; EC 2.7.7.84]
* OAS2 (125914170): 2'-5'-oligoadenylate synthase 2 [K14216; EC 2.7.7.84]
* OAS1 (125914171): 2'-5'-oligoadenylate synthase 1 [K14216; EC 2.7.7.84]
* ADAR (125925735): double-stranded RNA-specific adenosine deaminase isoform X1 [K12968; EC 3.5.4.37]
* MX1 (125920699): interferon-induced GTP-binding protein Mx1 [K14754]
* EIF2AK1 (125928282): eukaryotic translation initiation factor 2-alpha kinase 1 isoform X1 [K16194; EC 2.7.11.1]
* EIF2AK2 (125937286): interferon-induced, double-stranded RNA-activated protein kinase isoform X1 [K16195; EC 2.7.11.1]
* EIF2AK3 (125937418): eukaryotic translation initiation factor 2-alpha kinase 3 [K08860; EC 2.7.11.1]
* EIF2AK4 (125909837): eIF-2-alpha kinase GCN2 isoform X1 [K16196; EC 2.7.11.1]
* RAB9A (125931483): ras-related protein Rab-9A isoform X1 [K07899]
* RAB9B (125931875): ras-related protein Rab-9B [K07900]
* HSPA1L (125938430): heat shock 70 kDa protein 1-like [K03283]
* HSPA8 (125908763): heat shock cognate 71 kDa protein [K03283]
* 125925195: LOW QUALITY PROTEIN: heat shock cognate 71 kDa protein-like [K03283]
* 125917444: LOW QUALITY PROTEIN: heat shock cognate 71 kDa protein-like [K03283]
* 125918428: LOW QUALITY PROTEIN: heat shock cognate 71 kDa protein-like [K03283]
* EIF3H (125924465): eukaryotic translation initiation factor 3 subunit H isoform X1 [K03247]
* EIF2S1 (125909430): eukaryotic translation initiation factor 2 subunit 1 [K03237]
* RCHY1 (125923655): RING finger and CHY zinc finger domain-containing protein 1 isoform X1 [K10144; EC 2.3.2.27]
* TP53 (125927023): LOW QUALITY PROTEIN: cellular tumor antigen p53 [K04451]
* TP73 (125913187): tumor protein p73 [K10148]
* FASLG (125925158): tumor necrosis factor ligand superfamily member 6 [K04389]
* FAS (125933220): tumor necrosis factor receptor superfamily member 6 isoform X1 [K04390]
* TRADD (125916585): tumor necrosis factor receptor type 1-associated DEATH domain protein [K03171]
* FADD (125929964): FAS-associated death domain protein [K02373]
* CASP8 (125911772): caspase-8 isoform X1 [K04398; EC 3.4.22.61]
* BID (125918699): BH3 interacting domain death agonist [K04726]
* BAX (125915138): apoptosis regulator BAX [K02159]
* BAK1 (125938359): Bcl-2 homologous antagonist/killer [K14021]
* BCL2 (125914709): apoptosis regulator Bcl-2 [K02161]
* BCL2L1 (125936704): bcl-2-like protein 1 isoform X1 [K04570]
* BAD (125931741): Bcl-2-antagonist of cell death [K02158]
* 125929995: cytochrome c [K08738]
* 125933126: cytochrome c [K08738]
* 125920151: cytochrome c [K08738]
* 125920269: cytochrome c [K08738]
* 125921158: cytochrome c [K08738]
* APAF1 (125919454): apoptotic protease-activating factor [K02084]
* CASP9 (125913078): caspase-9 [K04399; EC 3.4.22.62]
* CASP3 (125923904): caspase-3 isoform X1 [K02187; EC 3.4.22.56]
* CDKN1B (125918841): cyclin-dependent kinase inhibitor 1B [K06624]
* CCND1 (125930010): G1/S-specific cyclin-D1 [K04503]
* 125917183: G1/S-specific cyclin-D2 [K10151]
* 125918030: G1/S-specific cyclin-D2 [K10151]
* CCND3 (125938244): G1/S-specific cyclin-D3 [K10152]
* CCNE2 (125924535): G1/S-specific cyclin-E2 isoform X1 [K06626]
* 125917277: G1/S-specific cyclin-E1 [K06626]
* 125917289: G1/S-specific cyclin-E1 [K06626]
* CDK4 (125919257): cyclin-dependent kinase 4 isoform X1 [K02089; EC 2.7.11.22]
* CDK6 (125930419): cyclin-dependent kinase 6 [K02091; EC 2.7.11.22]
* CDK2 (125919210): cyclin-dependent kinase 2 isoform X1 [K02206; EC 2.7.11.22]
* 125909406: T-cell surface glycoprotein CD3 delta chain [K06450]
* 125909427: T-cell surface glycoprotein CD3 epsilon chain [K06451]
* 125909383: T-cell surface glycoprotein CD3 gamma chain [K06452]
* CD28 (125911284): T-cell-specific surface glycoprotein CD28 [K06470]
* IL2 (125923086): interleukin-2 [K05429]
* IL2RA (125918586): interleukin-2 receptor subunit alpha [K05068]
* IL2RB (125919566): interleukin-2 receptor subunit beta [K05069]
* IL2RG (125931753): cytokine receptor common subunit gamma [K05070]
* PIK3R3 (125913493): phosphatidylinositol 3-kinase regulatory subunit gamma isoform X1 [K02649]
* PIK3R1 (125935698): phosphatidylinositol 3-kinase regulatory subunit alpha isoform X1 [K02649]
* PIK3R2 (125929237): phosphatidylinositol 3-kinase regulatory subunit beta isoform X1 [K02649]
* PIK3CA (125921850): phosphatidylinositol 4,5-bisphosphate 3-kinase catalytic subunit alpha isoform [K00922; EC 2.7.1.153]
* PIK3CD (125913143): LOW QUALITY PROTEIN: phosphatidylinositol 4,5-bisphosphate 3-kinase catalytic subunit delta isoform [K00922; EC 2.7.1.153]
* PIK3CB (125921289): phosphatidylinositol 4,5-bisphosphate 3-kinase catalytic subunit beta isoform isoform X1 [K00922; EC 2.7.1.153]
* CBLB (125920912): E3 ubiquitin-protein ligase CBL-B isoform X1 [K22517; EC 2.3.2.27]
* AKT2 (125915806): RAC-beta serine/threonine-protein kinase isoform X1 [K04456; EC 2.7.11.1]
* AKT1 (125909102): RAC-alpha serine/threonine-protein kinase [K04456; EC 2.7.11.1]
* AKT3 (125925091): RAC-gamma serine/threonine-protein kinase isoform X1 [K04456; EC 2.7.11.1]
* GSK3B (125921776): glycogen synthase kinase-3 beta isoform X1 [K03083; EC 2.7.11.26]
* JAK3 (125929213): tyrosine-protein kinase JAK3 isoform X1 [K11218; EC 2.7.10.2]
* STAT3 (125926571): signal transducer and activator of transcription 3 isoform X1 [K04692]
* 125926570: LOW QUALITY PROTEIN: signal transducer and activator of transcription 5A-like [K11223]
* STAT5B (125926542): signal transducer and activator of transcription 5B isoform X1 [K11224]
* 125925565: low affinity immunoglobulin gamma Fc region receptor II-like isoform X1 [K12560]

[Compounds on the reference map, across all species]
Phosphatidylinositol-3,4,5-trisphosphate

[Related pathways]
* Cell cycle; p53 signaling pathway; Ubiquitin mediated proteolysis; Apoptosis; Toll-like receptor signaling pathway; RIG-I-like receptor signaling pathway; JAK-STAT signaling pathway; Th1 and Th2 cell differentiation; T cell receptor signaling pathway
